EMBL GEMs Actinomadura rifamycini DSM 43936: Glycolysis / Gluconeogenesis
Organism: Actinomadura rifamycini DSM 43936
21 reactions and 33 genes.
The model file names no subsystems; reactions are grouped by the subsystem or pathway that their identifiers have in BiGG, VMH, KEGG or MetaCyc, so a group may be only a fragment of its pathway.

1. Alcohol dehydrogenase (ethanol, NADP) (ALCD2y), EC 1.1.1.1, 1.1.1.184, 1.1.1.2
   Ethanol + NADP+ <=> Acetaldehyde + H+ + NADPH  (cytosol)
   Genes: WP_026404325.1 or WP_026405946.1

2. Enolase (ENO), EC 4.2.1.11
   D-Glycerate 2-phosphate <=> H2O + Phosphoenolpyruvate  (cytosol)
   Genes: WP_026402209.1

3. Pyruvate kinase (PYK), EC 2.7.1.40
   ADP + H+ + Phosphoenolpyruvate => ATP + Pyruvate  (cytosol)
   Genes: WP_026400746.1 or WP_026405884.1

4. L-lactate dehydrogenase (LDH_L), EC 1.1.1.27
   L-Lactate + NAD+ <=> H+ + NADH + Pyruvate  (cytosol)
   Genes: WP_026401607.1

5. Pyruvate dehydrogenase (PDH), EC 2.3.1.12
   CoA + NAD+ + Pyruvate => Acetyl-CoA + CO2 + NADH  (cytosol)
   Genes: WP_026400726.1 and WP_026401022.1 and WP_026405687.1

6. Phosphoenolpyruvate synthase (PPS), EC 2.7.9.2
   ATP + H2O + Pyruvate => AMP + 2 H+ + Phosphoenolpyruvate + Phosphate  (cytosol)
   Genes: WP_026406057.1

7. Glucose 6 phosphate isomerase (G6PI3), EC 5.3.1.9
   Beta D glucose 6 phosphate <=> D-Fructose 6-phosphate  (cytosol)

8. Phosphofructokinase (PFK), EC 2.7.1.11
   ATP + D-Fructose 6-phosphate => ADP + D-Fructose 1,6-bisphosphate + H+  (cytosol)
   Genes: WP_026406232.1

9. Fructose-bisphosphate aldolase (FBA), EC 4.1.2.13
   D-Fructose 1,6-bisphosphate <=> Dihydroxyacetone phosphate + Glyceraldehyde 3-phosphate  (cytosol)
   Genes: WP_026402808.1

10. Triose-phosphate isomerase (TPI), EC 5.3.1.1
   Dihydroxyacetone phosphate <=> Glyceraldehyde 3-phosphate  (cytosol)
   Genes: WP_026406095.1 or WP_026406096.1

11. Glyceraldehyde-3-phosphate dehydrogenase (GAPD), EC 1.2.1.59
   Glyceraldehyde 3-phosphate + NAD+ + Phosphate <=> 3-Phospho-D-glyceroyl phosphate + H+ + NADH  (cytosol)
   Genes: WP_026406097.1

12. Phosphoglycerate kinase (PGK), EC 2.7.2.3
   3-Phospho-D-glycerate + ATP <=> 3-Phospho-D-glyceroyl phosphate + ADP  (cytosol)
   Genes: WP_026406096.1

13. Fructose-bisphosphatase (FBP), EC 3.1.3.11
   D-Fructose 1,6-bisphosphate + H2O => D-Fructose 6-phosphate + Phosphate  (cytosol)
   Genes: WP_026401236.1 or WP_026402164.1

14. Glucose-6-phosphate isomerase (PGI), EC 5.3.1.9
   D-Glucose 6-phosphate <=> D-Fructose 6-phosphate  (cytosol)
   Genes: WP_026406134.1

15. Glycine-cleavage complex (GCCc), EC 1.8.1.4
   NAD+ + Dihydrolipolprotein => H+ + NADH + Lipoylprotein  (cytosol)
   Genes: WP_026402180.1 and WP_026402581.1

16. Hexokinase (D-glucose:ATP) (HEX1), EC 2.7.1.2
   ATP + D-Glucose => ADP + D-Glucose 6-phosphate + H+  (cytosol)
   Genes: WP_026400585.1 or WP_026402192.1 or WP_026405726.1 or WP_034520051.1

17. PEPCK re (PEPCK_re), EC 4.1.1.32
   GTP + Oxaloacetate => CO2 + GDP + Phosphoenolpyruvate  (cytosol)
   Genes: WP_026405933.1

18. Phosphoglycerate mutase (PGM), EC 5.4.2.12
   D-Glycerate 2-phosphate <=> 3-Phospho-D-glycerate  (cytosol)
   Genes: WP_026400679.1 or WP_026401660.1 or WP_026404366.1 or WP_026405243.1 or WP_034520416.1

19. 1,4-alpha-glucan branching enzyme (glycogen -> bglycogen) (GLBRAN2), EC 2.4.1.18
   Glycogen => Branching glycogen  (cytosol)
   Genes: WP_026401080.1

20. Glycogen debranching enzyme (bglycogen -> glycogen) (GLDBRAN2), EC 2.4.1.18
   Branching glycogen => Glycogen  (cytosol)
   Genes: WP_026400501.1

21. Glycogen phosphorylase (GLCP)
   Glycogen + Phosphate => D-Glucose 1-phosphate  (cytosol)
   Genes: WP_026401080.1 or WP_026403898.1

Genes: WP_026404325.1, WP_026405946.1, WP_026402209.1, WP_026402808.1, WP_026401236.1, WP_026402164.1, WP_026406097.1, WP_026402180.1, WP_026402581.1, WP_026401080.1, WP_026403898.1, WP_026400501.1, WP_026400585.1, WP_026402192.1, WP_026405726.1, WP_034520051.1, WP_026401607.1, WP_026400726.1, WP_026401022.1, WP_026405687.1, WP_026405933.1, WP_026406232.1, WP_026406134.1, WP_026406096.1, WP_026400679.1, WP_026401660.1, WP_026404366.1, WP_026405243.1, WP_034520416.1, WP_026406057.1, WP_026400746.1, WP_026405884.1, WP_026406095.1